# Glyoxylate and dicarboxylate metabolism - Chitinophaga caseinilytica KACC 19118
KEGG pathway cnca00630
Organism: Chitinophaga caseinilytica KACC 19118
Projected from a reference pathway through KEGG orthologs, so not all of it need apply to this organism.
Only part of this genome's gene assignments is listed here.
Class: Metabolism > Carbohydrate metabolism

[Reactions]
Glycine => Ammonia. Glycine + Tetrahydrofolate + NAD+ <=> 5,10-Methylenetetrahydrofolate + Ammonia + CO2 + NADH + H+ (R01221, EC 1.4.1.27). Catalysed by dihydrolipoyl dehydrogenase: lpdA (WJU22_05220), lpdA (WJU22_23470); glycine cleavage system T protein (aminomethyltransferase): gcvT (WJU22_04795).
Acetate => Acetyl-CoA. ATP + Acetate + CoA <=> AMP + Diphosphate + Acetyl-CoA (R00235, EC 6.2.1.1). Catalysed by acetyl-CoA synthetase: acs (WJU22_03740).
